One subsystem of EMBL GEMs Roseomonas aerilata DSM 19363, a genome-scale metabolic model of Roseomonas aerilata DSM 19363: 10 reactions and 1 gene.
The model file names no subsystems; reactions are grouped by the subsystem or pathway that their identifiers have in BiGG, VMH, KEGG or MetaCyc, so a group may be only a fragment of its pathway.

1. FASm220
   3 H+ + (S)-Methylmalonyl-CoA + 2 NADPH + Arachidic acid → CO2 + CoA + H2O + 2 NADP+ + Methyl behenic acid  (cytosol)
   Genes: WP_043837541.1

2. FASm240
   3 H+ + (S)-Methylmalonyl-CoA + 2 NADPH + Methyl behenic acid → CO2 + CoA + H2O + 2 NADP+ + Dimethyl lignoceric acid  (cytosol)
   Genes: WP_043837541.1

3. FASm260
   3 H+ + (S)-Methylmalonyl-CoA + 2 NADPH + Dimethyl lignoceric acid → CO2 + CoA + H2O + 2 NADP+ + Tri-methyl hexacosanoate  (cytosol)
   Genes: WP_043837541.1

4. FASm280
   3 H+ + (S)-Methylmalonyl-CoA + 2 NADPH + Tri-methyl hexacosanoate → CO2 + CoA + H2O + 2 NADP+ + Tetra-methyl octacosanoate  (cytosol)
   Genes: WP_043837541.1

5. PDIMAS
   2 H+ + 2 Tetra-methyl octacosanoate + Phthiocerol A → 2 H2O + Phthiocerol dimycocerosate A (Mtb)  (cytosol)

6. GGLUCT2
   5 L Glutamyl L alanine → L-Alanine + 5-Oxoproline  (cytosol)

7. PREPTHS
   14 H+ + 2 Malonyl-CoA + 2 (S)-Methylmalonyl-CoA + 10 NADPH + Eicosanoyl-ACP (n-C20:0) → 2 CO2 + 4 CoA + 5 H2O + 10 NADP+ + Phthiocerol precursor bound ACP  (cytosol)

8. PREPHACPH
   H2O + Phthiocerol precursor bound ACP → Acyl carrier protein + H+ + Phthiocerol precursor  (cytosol)

9. PHTHDLS
   H+ + Phthiocerol precursor → CO2 + Phthiodolone  (cytosol)

10. PHTHS
   S-Adenosyl-L-methionine + NADPH + Phthiodolone → S-Adenosyl-L-homocysteine + NADP+ + Phthiocerol A  (cytosol)

Subsystem: Membrane Metabolism